MapMan bin: Protein homeostasis > protein quality control > ER Quality Control (ERQC) machinery > BiP chaperone system
Species: Saccharum spontaneum
Database: MapMan bin assignment (PLAZA 5.0)
Identifier: 19.1.1.2
Parent bin: Protein homeostasis > protein quality control > ER Quality Control (ERQC) machinery
Child terms with annotated genes: Protein homeostasis > protein quality control > ER Quality Control (ERQC) machinery > BiP chaperone system > ERdj3B-BiP-SDF2 chaperone complex (25); Protein homeostasis > protein quality control > ER Quality Control (ERQC) machinery > BiP chaperone system > co-chaperone (ERdj3a) (6); Protein homeostasis > protein quality control > ER Quality Control (ERQC) machinery > BiP chaperone system > co-chaperone (P58/ERdj6) (2); Protein homeostasis > protein quality control > ER Quality Control (ERQC) machinery > BiP chaperone system > co-chaperone (ERdj7) (3); Protein homeostasis > protein quality control > ER Quality Control (ERQC) machinery > BiP chaperone system > nucleotide exchange factor (Grp170) (3); Protein homeostasis > protein quality control > ER Quality Control (ERQC) machinery > BiP chaperone system > nucleotide exchange factor (Sil1) (2)

Protein homeostasis > protein quality control > ER Quality Control (ERQC) machinery > BiP chaperone system > ERdj3B-BiP-SDF2 chaperone complex (25):
- Sspon.06G0005680-1A
- Sspon.08G0003620-2B
- Sspon.06G0005680-3D
- Sspon.08G0003620-3C
- Sspon.07G0012520-4D
- Sspon.07G0011510-1P
- Sspon.07G0012520-3C
- Sspon.07G0011510-2B
- Sspon.06G0005680-2B
- Sspon.03G0007320-4D
- Sspon.08G0003620-4D
- Sspon.03G0007320-1P
- Sspon.03G0014740-1A
- Sspon.07G0011510-4D
- Sspon.06G0005700-3C
- Sspon.03G0014740-2B
- Sspon.03G0007320-2B
- Sspon.03G0007320-3C
- Sspon.07G0011510-3C
- Sspon.07G0011510-1A
- Sspon.07G0012520-1A
- Sspon.06G0005680-1P
- Sspon.07G0012520-2B
- Sspon.03G0007320-1A
- Sspon.03G0014740-3C

Protein homeostasis > protein quality control > ER Quality Control (ERQC) machinery > BiP chaperone system > co-chaperone (ERdj3a) (6):
Sspon.01G0052320-1P, Sspon.01G0052320-1C, Sspon.01G0037890-1B, Sspon.01G0052320-2P, Sspon.01G0052320-2D, Sspon.01G0037890-2C

Protein homeostasis > protein quality control > ER Quality Control (ERQC) machinery > BiP chaperone system > co-chaperone (P58/ERdj6) (2):
Sspon.03G0007340-1A, Sspon.03G0007340-2C

Protein homeostasis > protein quality control > ER Quality Control (ERQC) machinery > BiP chaperone system > co-chaperone (ERdj7) (3):
Sspon.04G0004520-1A, Sspon.04G0004510-2D, Sspon.04G0004510-1A

Protein homeostasis > protein quality control > ER Quality Control (ERQC) machinery > BiP chaperone system > nucleotide exchange factor (Grp170) (3):
Sspon.04G0005100-1A, Sspon.04G0005100-2B, Sspon.04G0005100-4D

Protein homeostasis > protein quality control > ER Quality Control (ERQC) machinery > BiP chaperone system > nucleotide exchange factor (Sil1) (2):
- Sspon.02G0039170-1B
- Sspon.02G0039170-2D
